Pantothenate/CoA biosynthesis in Edwardsiella ictaluri 93-146

Genome GCF_000022885.2 (Gammaproteobacteria); 9 of 13 orthologous groups present.

- PanB, Ketopantoate hydroxymethyltransferase (COG0413; EC 2.1.2.11): NT01EI_RS03510 (WP_015870200.1, 264 aa)
  (6R)-5,10-methylene-5,6,7,8-tetrahydrofolate + 3-methyl-2-oxobutanoate + H2O = 2-dehydropantoate + (6S)-5,6,7,8-tetrahydrofolate
- PanE, Ketopantoate reductase (COG1893; EC 1.1.1.169): NT01EI_RS04790 (WP_015870464.1, 305 aa)
  (R)-pantoate + NADP(+) = 2-dehydropantoate + NADPH + H(+)
- PanD, Aspartate 1-decarboxylase (COG0853; EC 4.1.1.11): NT01EI_RS03500 (WP_015870198.1, 126 aa)
  L-aspartate + H(+) = beta-alanine + CO2
- GadA, Aspartate 1-decarboxylase (COG0076; EC 4.1.1.11): NT01EI_RS04010 (WP_015870301.1, 570 aa), NT01EI_RS04040 (WP_015870307.1, 464 aa)
  L-aspartate + H(+) = beta-alanine + CO2
- PanC, Pantothenate synthetase (pantoate--beta-alanine ligase, AMP-forming) (COG0414; EC 6.3.2.1): NT01EI_RS03505 (WP_015870199.1, 286 aa)
  (R)-pantoate + beta-alanine + ATP = (R)-pantothenate + AMP + diphosphate + H(+)
- CoaA, Pantothenate kinase (COG1072; EC 2.7.1.33): NT01EI_RS00720 (WP_015869629.1, 315 aa)
  (R)-pantothenate + ATP = (R)-4'-phosphopantothenate + ADP + H(+)
- CoaBC, Phosphopantothenoylcysteine synthetase (COG0452; EC 4.1.1.36;EC 6.3.2.5): NT01EI_RS00205 (WP_015869537.1, 405 aa)
  N-[(R)-4-phosphopantothenoyl]-L-cysteine + H(+) = (R)-4'-phosphopantetheine + CO2; (R)-4'-phosphopantothenate + L-cysteine + CTP = N-[(R)-4-phosphopantothenoyl]-L-cysteine + CMP + diphosphate + H(+)
- CoaD, Phosphopantetheine adenylyltransferase (COG0669; EC 2.7.7.3): NT01EI_RS00230 (WP_015869541.1, 161 aa)
  (R)-4'-phosphopantetheine + ATP + H(+) = 3'-dephospho-CoA + diphosphate
- CoaE, Dephospho-CoA kinase (COG0237; EC 2.7.1.24): NT01EI_RS03340 (WP_015870163.1, 208 aa)
  3'-dephospho-CoA + ATP = ADP + CoA + H(+)
Not found in this genome: aPPS (COG1701), PanK (COG5146), PoK (COG1829), CAB4 (COG1019)
